Pentose phosphate pathway in Longicatena caecimuris

Class: Carbohydrate degradation. Proteins placed by automatic annotation (unreviewed entries).

Sub-pathway: D-ribulose 5-phosphate from D-glucose 6-phosphate (oxidative stage)
Step 1 of 3: glucose-6-phosphate dehydrogenase (NADP(+)) (EC 1.1.1.49); glucose-6-phosphate dehydrogenase [NAD(P)(+)] (EC 1.1.1.363). Genes: zwf (EDD61_101246, A0A4R3TQ15)
  D-glucose 6-phosphate + NADP(+) = 6-phospho-D-glucono-1,5-lactone + NADPH + H(+) [RHEA:15841]
Step 3 of 3: phosphogluconate dehydrogenase (NADP(+)-dependent, decarboxylating) (EC 1.1.1.44). Genes: EDD61_12541 (A0A4R3T0E9), EDD61_101247 (A0A4V2VLE7)
  6-phospho-D-gluconate + NADP(+) = D-ribulose 5-phosphate + CO2 + NADPH [RHEA:10116]
